A KEGG organism pathway
Organism: Loa loa (eye worm) (Eukaryotes > Animals > other Ecdysozoa > Nematodes)
Genes are placed on KEGG's reference pathway by orthology. The organism may not use every step.

## Reactions
* Crotonoyl-CoA => (S)-3-Hydroxybutanoyl-CoA. (S)-3-Hydroxybutanoyl-CoA <=> Crotonoyl-CoA + H2O (R03026, EC 4.2.1.17). Catalysed by enoyl-CoA hydratase: LOAG_10253; enoyl-CoA hydratase / long-chain 3-hydroxyacyl-CoA dehydrogenase: LOAG_09850.
* (S)-3-Hydroxybutanoyl-CoA <=> Acetoacetyl-CoA. (S)-3-Hydroxybutanoyl-CoA + NAD+ <=> Acetoacetyl-CoA + NADH + H+ (R01975, EC 1.1.1.35). Catalysed by 3-hydroxyacyl-CoA dehydrogenase: LOAG_06485.
* Acetoacetyl-CoA => Acetyl-CoA. 2 Acetyl-CoA <=> CoA + Acetoacetyl-CoA (R00238, EC 2.3.1.9). Catalysed by acetyl-CoA C-acetyltransferase: LOAG_05273.
* [Dihydrolipoyllysine-residue succinyltransferase] S-glutaryldihydrolipoyllysine => Glutaryl-CoA. Glutaryl-CoA + Enzyme N6-(dihydrolipoyl)lysine <=> CoA + [Dihydrolipoyllysine-residue succinyltransferase] S-glutaryldihydrolipoyllysine (R02571, EC 2.3.1.61). Catalysed by 2-oxoglutarate dehydrogenase E2 component (dihydrolipoamide succinyltransferase): LOAG_04620.
* Enzyme N6-(dihydrolipoyl)lysine => Enzyme N6-(lipoyl)lysine. Enzyme N6-(dihydrolipoyl)lysine + NAD+ <=> Enzyme N6-(lipoyl)lysine + NADH + H+ (R07618, EC 1.8.1.4). Catalysed by dihydrolipoyl dehydrogenase: LOAG_18466.
* Procollagen 5-hydroxy-L-lysine => 5-(D-Galactosyloxy)-L-lysine-procollagen. UDP-alpha-D-galactose + Procollagen 5-hydroxy-L-lysine <=> UDP + 5-(D-Galactosyloxy)-L-lysine-procollagen (R03380, EC 2.4.1.50). Catalysed by collagen beta-1,O-galactosyltransferase: LOAG_00943.
* Protein lysine => Protein N6-methyl-L-lysine. Protein lysine + S-Adenosyl-L-methionine <=> Protein N6-methyl-L-lysine + S-Adenosyl-L-homocysteine (R03875, EC 2.1.1.354, 2.1.1.355, 2.1.1.356, 2.1.1.357, 2.1.1.360, 2.1.1.361). Catalysed by [histone H3]-lysine4 N-trimethyltransferase MLL3: LOAG_17819; [histone H3]-lysine4 N-trimethyltransferase MLL5: LOAG_17683; [histone H3]-lysine9 N-trimethyltransferase SUV39H: LOAG_18944; [histone H3]-lysine79 N-trimethyltransferase: LOAG_17417; [histone H4]-lysine20 N-methyltransferase SETD8: LOAG_02341; [histone H3]-lysine27 N-trimethyltransferase EZH2: LOAG_00180; [histone H3]-lysine36 N-dimethyltransferase SETMAR: LOAG_08272; [histone H3]-lysine4 N-trimethyltransferase PRDM7/9: LOAG_06333.
* Protein N6-methyl-L-lysine => Protein N6,N6-dimethyl-L-lysine. S-Adenosyl-L-methionine + Protein N6-methyl-L-lysine <=> S-Adenosyl-L-homocysteine + Protein N6,N6-dimethyl-L-lysine (R04866, EC 2.1.1.354, 2.1.1.355, 2.1.1.356, 2.1.1.357, 2.1.1.360, 2.1.1.362). Catalysed by [histone H3]-lysine4 N-trimethyltransferase MLL3: LOAG_17819; [histone H3]-lysine4 N-trimethyltransferase MLL5: LOAG_17683; [histone H3]-lysine9 N-trimethyltransferase SUV39H: LOAG_18944; [histone H3]-lysine79 N-trimethyltransferase: LOAG_17417; [histone H4]-N-methyl-L-lysine20 N-methyltransferase: LOAG_03384; [histone H3]-lysine27 N-trimethyltransferase EZH2: LOAG_00180; [histone H3]-lysine36 N-dimethyltransferase SETMAR: LOAG_08272; [histone H3]-lysine4 N-trimethyltransferase PRDM7/9: LOAG_06333.
* Protein N6,N6-dimethyl-L-lysine => Protein N6,N6,N6-trimethyl-L-lysine. S-Adenosyl-L-methionine + Protein N6,N6-dimethyl-L-lysine <=> S-Adenosyl-L-homocysteine + Protein N6,N6,N6-trimethyl-L-lysine (R04867, EC 2.1.1.354, 2.1.1.355, 2.1.1.356, 2.1.1.360, 2.1.1.366). Catalysed by [histone H3]-lysine4 N-trimethyltransferase MLL3: LOAG_17819; [histone H3]-lysine4 N-trimethyltransferase MLL5: LOAG_17683; [histone H3]-lysine9 N-trimethyltransferase SUV39H: LOAG_18944; [histone H3]-N6,N6-dimethyl-lysine9 N-methyltransferase: LOAG_17898; [histone H3]-lysine79 N-trimethyltransferase: LOAG_17417; [histone H3]-lysine27 N-trimethyltransferase EZH2: LOAG_00180; [histone H3]-lysine4 N-trimethyltransferase PRDM7/9: LOAG_06333.
* 4-Trimethylammoniobutanal => 4-Trimethylammoniobutanoate. 4-Trimethylammoniobutanal + NAD+ + H2O <=> 4-Trimethylammoniobutanoate + NADH + H+ (R03283, EC 1.2.1.3, 1.2.1.47). Catalysed by aldehyde dehydrogenase (NAD+): LOAG_07638; aldehyde dehydrogenase family 9 member A1: LOAG_02927.

## Compounds on the reference map, across all species
Acetyl-CoA; 2-Oxoglutarate; Glycine; Succinate; L-Lysine; Thiamin diphosphate; Butanoyl-CoA; Acetoacetate; 2-Oxoadipate; Acetoacetyl-CoA; L-Pipecolate; 5-Aminopentanoate; N6-(L-1,3-Dicarboxypropyl)-L-lysine; (S)-2,3,4,5-Tetrahydropyridine-2-carboxylate; Carnitine; Glutarate; Glutaryl-CoA; D-Lysine; Crotonoyl-CoA; L-2-Aminoadipate; 5-Aminopentanamide; (R)-2-Hydroxyglutarate; (3S)-3,6-Diaminohexanoate; (S)-3-Hydroxybutanoyl-CoA; 4-Trimethylammoniobutanal; 4-Trimethylammoniobutanoate; (3S,5S)-3,5-Diaminohexanoate; Procollagen 5-hydroxy-L-lysine; (3S)-3-Hydroxy-N6,N6,N6-trimethyl-L-lysine; Cadaverine; Protein lysine; N6-Acetyl-L-lysine; 5-Acetamidopentanoate; (S)-2-Hydroxyglutarate; 6-Amino-2-oxohexanoate; 5-Oxopentanoate; 5-Phosphooxy-L-lysine; (S)-5-Amino-3-oxohexanoic acid; N6,N6,N6-Trimethyl-L-lysine; D-Lysopine; L-2-Aminoadipate 6-semialdehyde; Delta1-Piperideine-2-carboxylate; 5-(D-Galactosyloxy)-L-lysine-procollagen; (2R,5S)-2,5-Diaminohexanoate; L-3-Aminobutyryl-CoA; Protein N6-methyl-L-lysine; Protein N6,N6-dimethyl-L-lysine; Protein N6,N6,N6-trimethyl-L-lysine; 6-Acetamido-2-oxohexanoate; 2-Amino-5-oxohexanoate; [Dihydrolipoyllysine-residue succinyltransferase] S-glutaryldihydrolipoyllysine; 5-Aminopentanal; Enzyme N6-(lipoyl)lysine; Enzyme N6-(dihydrolipoyl)lysine; L-Hydroxylysine; 4-Carboxy-1-hydroxybutyryl-ThPP

Name of this pathway: Lysine degradation - Loa loa (eye worm)
KEGG pathway loa00310
Class: Metabolism > Amino acid metabolism

## Related pathways
* Citrate cycle (TCA cycle); Biotin metabolism
